Organism: Glycine max
Source: MapMan bin assignment (MapMan store resource 533)

Genes assigned to this bin (2):
- LOC100795005 (alpha-1,3-mannosyl-glycoprotein 2-beta-N-acetylglucosaminyltransferase)
- LOC100776378 (alpha-1,3-mannosyl-glycoprotein 2-beta-N-acetylglucosaminyltransferase)

MapMan bin: Protein modification > glycosylation > N-linked glycosylation > complex N-glycan maturation > N-acetylglucosamine transferase (GnT-I)
Identifier: 18.1.1.6.5
Parent bin: Protein modification > glycosylation > N-linked glycosylation > complex N-glycan maturation
